UDP-alpha-D-xylose biosynthesis in Paxillus rubicundulus Ve08.2h10

Class: Nucleotide-sugar biosynthesis. Proteins placed by automatic annotation (unreviewed entries).

Sub-pathway: UDP-alpha-D-xylose from UDP-alpha-D-glucuronate
Step 1 of 1: UDP-glucuronate decarboxylase (EC 4.1.1.35). Genes: PAXRUDRAFT_821654 (A0A0D0DXW8)
  UDP-alpha-D-glucuronate + H(+) = UDP-alpha-D-xylose + CO2 [RHEA:23916]
